# Peroxisome - Corynebacterium afermentans subsp. lipophilum
KEGG pathway cafe04146
Organism: Corynebacterium afermentans subsp. lipophilum (Prokaryotes > Bacteria > Actinomycetota > Corynebacterium)
Genes are placed on KEGG's reference pathway by orthology. The organism may not use every step.
Class: Cellular Processes > Transport and catabolism

Genes
- fadD1 (CAFEL_01055): Long-chain-fatty-acid--CoA ligase [K01897; EC 6.2.1.3]
- fadD2 (CAFEL_01060): Long-chain-fatty-acid--CoA ligase [K01897; EC 6.2.1.3]
- CAFEL_08225: Long-chain-fatty-acid--CoA ligase FadD15 [K01897; EC 6.2.1.3]
- nudC (CAFEL_02665): NADH pyrophosphatase [K03426; EC 3.6.1.22]
- icd (CAFEL_02240): Isocitrate dehydrogenase [NADP] [K00031; EC 1.1.1.42]
- katE (CAFEL_02425): Catalase HPII [K03781; EC 1.11.1.6]
- sodA (CAFEL_10435): Superoxide dismutase [Mn] [K04564; EC 1.15.1.1]
